Organism: Prunus avium
Source: SweetcherryCyc enzyme list, placed on PMN pathways by enzyme name (computationally predicted pathway/genome database)

Reaction steps:
1. GTP + H2O => H+ + formate + 7,8-dihydroneopterin 3'-triphosphate (EC 3.5.4.16)
   enzyme: GTP cyclohydrolase I, encoded by PAV_SC0000558.1_G500.1.MK
2. 7,8-dihydroneopterin 3'-triphosphate + H2O => H+ + 7,8-dihydroneopterin 3'-phosphate + diphosphate (EC 3.6.1.67)
   enzyme: dihydroneopterin triphosphate diphosphatase, encoded by PAV_SC0000588.1_G840.1.MK
3. 7,8-dihydroneopterin 3'-phosphate + H2O => D-erythro-7,8-dihydroneopterin + phosphate (EC 3.6.1)
   no enzyme is linked to this step in the database
4. D-erythro-7,8-dihydroneopterin => glycolaldehyde + 6-(hydroxymethyl)-7,8-dihydropterin (EC 4.1.2.25)
   enzyme: dihydroneopterin aldolase, encoded by PAV_SC0000440.1_G280.1.MK
5. 6-(hydroxymethyl)-7,8-dihydropterin + ATP => H+ + (7,8-dihydropterin-6-yl)methyl diphosphate + AMP (EC 2.7.6.3)
   enzyme: 2-amino-4-hydroxy-6-hydroxymethyldihydropteridine diphosphokinase, encoded by PAV_SC0009719.1_G010.1.MK, PAV_SC0001106.1_G160.1.MK

Genes (5): PAV_SC0000558.1_G500.1.MK, NUDX1, PAV_SC0000440.1_G280.1.MK, PAV_SC0009719.1_G010.1.MK, PAV_SC0001106.1_G160.1.MK

Pathway name: 6-hydroxymethyl-dihydropterin diphosphate biosynthesis I

Identifier: PWY-6147
Pathway class: 6-Hydroxymethyl-Dihydropterin Diphosphate Biosynthesis
Evidence in the reference record: experimental

Summary (from the reference record of this pathway):
6-hydroxymethyl-dihydropterin diphosphate is the pterin precursor for the biosynthesis of several important cofactors, including tetrahydrofolate, methanopterin and sarcinapterin. This pterin is synthesized from GTP in a pathway that starts with GTP cyclohydrolase I, which converts GTP into 7,8-dihydroneopterin triphosphate. The triphosphate motif is removed by process that is still not completely understood, and the resulting 7,8-dihydro-D-neopterin is converted to 6-hydroxymethyl-7,8-dihydropterin by dihydroneopterin aldolase (FolB). In plants the pterin moiety is formed from GTP in the cytosol.
